Pathway: Phosphotransferase system (PTS) - Pseudomonas fragi
KEGG pathway pfz02060
Organism: Pseudomonas fragi (Prokaryotes > Bacteria > other Gammaproteobacteria > Pseudomonas)
The steps and any description are KEGG's general ones. This genome's genes are matched to them by orthology.
Class: Environmental Information Processing > Membrane transport

The phosphoenolpyruvate (PEP)-dependent phosphotransferase system (PTS) is a major mechanism used by bacteria for uptake of carbohydrates, particularly hexoses, hexitols, and disaccharides, where the source of energy is from PEP. The PTS consists of two general components, enzyme I (EI) and histidine phosphocarrier protein (HPr), and of membrane-bound sugar specific permeases (enzymes II). Each enzyme II (EII) complex consists of one or two hydrophobic integral membrane domains (domains C and D) and two hydrophilic domains (domains A and B). EII complexes may exist as distinct proteins or as a single multidomain protein. The PTS catalyzes the uptake of carbohydrates and their conversion into their respective phosphoesters during transport. There are four successive phosphoryl transfers in the PTS. Initial autophosphorylation of EI, using PEP as a substrate, is followed by transfer of the phosphoryl group from EI to HPr. EIIA catalyzes the self-phosphoryl transfer from HPr after which the phosphoryl group is transferred to histidine or cysteine residues of EIIB. The sugar is transported through the membrane-bound EIIC and is phosphorylated by the appropriate sugar-specific EIIB.

Interactions and regulation (reference wiring, genes placed by orthology)
* Key: -> activation, -| inhibition, => induced expression, =| repressed expression, --- binding, -+- dissociation, ..> indirect effect, -/- lost interaction, ... state change.
* AV641_03815 [fruB]/AV641_18310 [fruB] -> AV641_03825 [fruA] (phosphorylation)
* AV641_03820 [fruK] is linked to beta-D-Fructose 1,6-bisphosphate (relation type not given)
* N-Acetyl-D-glucosamine is linked to AV641_18315 [nagE] (relation type not given)
* AV641_18315 [nagE] is linked to N-Acetyl-D-glucosamine 6-phosphate (relation type not given)
* AV641_01175 [ptsP] -> AV641_18915 [ptsO] (phosphorylation)
* AV641_18915 [ptsO] -> AV641_18905 [ptsN] (phosphorylation)
* Nitrogen is linked to AV641_18905 [ptsN] (relation type not given)

Genes
* AV641_18315: PTS N-acetyl-D-glucosamine transporter [K02804; EC 2.7.1.193]
* AV641_03815: PTS fructose transporter subunit IIA [K23993; EC 2.7.3.9, 2.7.1.202]
* AV641_18310: PTS N-acetyl-D-glucosamine transporter [K23993; EC 2.7.3.9, 2.7.1.202]
* AV641_03825: PTS fructose transporter subunit IIBC [K02770; EC 2.7.1.202]
* AV641_03820: 1-phosphofructokinase [K00882; EC 2.7.1.56]
* AV641_01175: phosphoenolpyruvate--protein phosphotransferase [K08484; EC 2.7.3.9]
* AV641_18915: phosphocarrier protein HPr [K08485]
* AV641_18905: PTS fructose transporter subunit IIA [K02806; EC 2.7.1.-]

Compounds on the reference map, across all species
Pyruvate; D-Glucose; Ascorbate; Phosphoenolpyruvate; Sucrose; D-Glucose 6-phosphate; D-Fructose; D-Galactose; N-Acetyl-D-glucosamine; D-Mannose; Cellobiose; Maltose; Lactose; D-Mannose 6-phosphate; D-Glucosamine; D-Glucosamine 6-phosphate; D-Fructose 1,6-bisphosphate; N-Acetyl-D-glucosamine 6-phosphate; Mannitol; D-Mannitol 1-phosphate; alpha,alpha'-Trehalose 6-phosphate; Nitrogen; D-Sorbitol; alpha,alpha-Trehalose; D-Fructose 1-phosphate; Sorbitol 6-phosphate; D-Galactose 6-phosphate; N-Acetyl-D-galactosamine; Salicin; Sorbose; Chitobiose; Galactitol; D-Glucoside; D-Galactosamine; N-Acetylmuramate; Sorbose 1-phosphate; Maltose 6'-phosphate; 2-Amino-2-deoxy-D-gluconate; 6-Phospho-beta-D-glucosyl-(1,4)-D-glucose; Lactose 6'-phosphate; Arbutin; Arbutin 6-phosphate; Salicin 6-phosphate; Galactitol 1-phosphate; N-Acetyl-D-galactosamine 6-phosphate; D-Galactosamine 6-phosphate; 2-O-(alpha-D-Mannosyl)-D-glycerate; L-Ascorbate 6-phosphate; Fructoselysine; Fructoselysine 6-phosphate; Sucrose 6-phosphate; N-Acetylmuramic acid 6-phosphate; 2-O-(6-Phospho-alpha-mannosyl)-D-glycerate; D-Glucosaminate-6-phosphate; Glucoselysine; Glucoselysine-6-phosphate; N,N'-Diacetylchitobiose 6'-phosphate

Related pathways
* Fructose and mannose metabolism
